L-serine biosynthesis in Aspergillus caelatus

Class: Amino-acid biosynthesis. Proteins placed by automatic annotation (unreviewed entries).

Sub-pathway: L-serine from 3-phospho-D-glycerate
Step 1 of 3: phosphoglycerate dehydrogenase (EC 1.1.1.95); 2-oxoglutarate reductase (EC 1.1.1.399). Genes: BDV27DRAFT_46968 (A0A5N6ZSV5)
  (2R)-3-phosphoglycerate + NAD(+) = 3-phosphooxypyruvate + NADH + H(+) [RHEA:12641]
  (R)-2-hydroxyglutarate + NAD(+) = 2-oxoglutarate + NADH + H(+) [RHEA:49612]
Step 2 of 3: phosphoserine transaminase (EC 2.6.1.52). Genes: BDV27DRAFT_120202 (A0A5N7AJF3)
  O-phospho-L-serine + 2-oxoglutarate = 3-phosphooxypyruvate + L-glutamate [RHEA:14329]
  4-(phosphooxy)-L-threonine + 2-oxoglutarate = (R)-3-hydroxy-2-oxo-4-phosphooxybutanoate + L-glutamate [RHEA:16573]

Not placed at a step:
Other members. Genes: BDV27DRAFT_5300 (A0A5N7A520)
